Methane metabolism - Kinneretia aquatilis
KEGG pathway paqa00680
Organism: Kinneretia aquatilis (Prokaryotes > Bacteria > Betaproteobacteria > Roseateles)
Projected from a reference pathway through KEGG orthologs, so not all of it need apply to this organism.
Class: Metabolism > Energy metabolism

Methane is metabolized principally by methanotrophs and methanogens in the global carbon cycle. Methanotrophs consume methane as the only source of carbon, while methanogens produce methane as a metabolic byproduct. Methylotrophs, which are microorganisms that can obtain energy for growth by oxidizing one-carbon compounds, such as methanol and methane, are situated between methanotrophs and methanogens. Methanogens can obtain energy for growth by converting a limited number of substrates to methane under anaerobic conditions. Three types of methanogenic pathways are known: CO2 to methane, methanol to methane, and acetate to methane. Methanogens use 2-mercaptoethanesulfonate (CoM; coenzyme M) as the terminal methyl carrier in methanogenesis and have four enzymes for CoM biosynthesis. Coenzyme B-Coenzyme M heterodisulfide reductase (Hdr), requiring for the final reaction steps of methanogenic pathway, is divided into two types: cytoplasmic HdrABC in most methanogens and membrane-bound HdrED in Methanosarcina species. In methanotrophs and methyltrophs methane is oxidized to form formaldehyde, which is at the diverging point for further oxidation to CO2 for energy source and assimilation for biosynthesis. There are three pathways that convert formaldehyde to C2 or C3 compounds: serine pathway, ribulose monophosphate pathway, and xylulose monophosphate pathway. The first two pathways are found in prokaryotes and the third is found in yeast. As a special case of methylotrophs, various amines can be used as carbon sources in trimethylamine metabolism.

Serine biosynthesis, glycerate-3P => serine (module M00020, complete in this genome)
1. 3-Phospho-D-glycerate => 3-Phosphonooxypyruvate. 3-Phospho-D-glycerate + NAD+ <=> 3-Phosphonooxypyruvate + NADH + H+ (R01513, EC 1.1.1.95). Catalysed by D-3-phosphoglycerate dehydrogenase / 2-oxoglutarate reductase: K9V56_010485, K9V56_013560.
2. 3-Phosphonooxypyruvate => O-Phospho-L-serine. O-Phospho-L-serine + 2-Oxoglutarate <=> 3-Phosphonooxypyruvate + L-Glutamate (R04173, EC 2.6.1.52). Catalysed by phosphoserine aminotransferase: serC (K9V56_013410).
3. O-Phospho-L-serine => L-Serine. O-Phospho-L-serine + H2O <=> L-Serine + Orthophosphate (R00582, EC 3.1.3.3). Catalysed by phosphoserine phosphatase: serB (K9V56_014675).

Formaldehyde assimilation, serine pathway (module M00346, partly present)
1. Glycine => L-Serine. 5,10-Methylenetetrahydrofolate + Glycine + H2O <=> Tetrahydrofolate + L-Serine (R00945, EC 2.1.2.1). Catalysed by glycine hydroxymethyltransferase: glyA (K9V56_011050).
2. L-Serine => Hydroxypyruvate. Reaction R00588. No gene is listed for this step.
3. Hydroxypyruvate => D-Glycerate. Reaction R01388. No gene is listed for this step.
4. D-Glycerate => 2-Phospho-D-glycerate. D-Glycerate + ATP <=> 2-Phospho-D-glycerate + ADP (R08572, EC 2.7.1.165). Catalysed by glycerate 2-kinase: K9V56_016435.
5. 2-Phospho-D-glycerate <=> Phosphoenolpyruvate. 2-Phospho-D-glycerate <=> Phosphoenolpyruvate + H2O (R00658, EC 4.2.1.11). Catalysed by enolase 1/2/3: eno (K9V56_012630).
6. Phosphoenolpyruvate => Oxaloacetate. Orthophosphate + Oxaloacetate <=> H2O + Phosphoenolpyruvate + CO2 (R00345, EC 4.1.1.31). Catalysed by phosphoenolpyruvate carboxylase: ppc (K9V56_008870).
7. Oxaloacetate => (S)-Malate. (S)-Malate + NAD+ <=> Oxaloacetate + NADH + H+ (R00342, EC 1.1.1.37). Catalysed by malate dehydrogenase: K9V56_010365.
8. (S)-Malate => L-Malyl-CoA. Reaction R01256. No gene is listed for this step.
9. L-Malyl-CoA => Glyoxylate. Reaction R00473. No gene is listed for this step.
10. Glyoxylate => Glycine. Reaction R00588. No gene is listed for this step.

Formaldehyde assimilation, xylulose monophosphate pathway (module M00344, partly present)
1. Formaldehyde => Glycerone. Reaction R01440. No gene is listed for this step.
2. Glycerone => Glycerone phosphate. Reaction R01011. No gene is listed for this step.
3. Glycerone phosphate <=> D-Fructose 1,6-bisphosphate. D-Fructose 1,6-bisphosphate <=> Glycerone phosphate + D-Glyceraldehyde 3-phosphate (R01068, EC 4.1.2.13). Catalysed by fructose-bisphosphate aldolase, class II: fba (K9V56_020350).
4. D-Fructose 1,6-bisphosphate => D-Fructose 6-phosphate. D-Fructose 1,6-bisphosphate + H2O <=> D-Fructose 6-phosphate + Orthophosphate (R00762, EC 3.1.3.11). Catalysed by fructose-1,6-bisphosphatase I: K9V56_007955.

Further reactions
* Acetate <=> Acetyl phosphate. ATP + Acetate <=> ADP + Acetyl phosphate (R00315, EC 2.7.2.1). Catalysed by acetate kinase: K9V56_022890.
* Acetyl phosphate <=> Acetyl-CoA. Acetyl-CoA + Orthophosphate <=> CoA + Acetyl phosphate (R00230, EC 2.3.1.8). Catalysed by phosphate acetyltransferase: K9V56_022875.
* Acetate <=> Acetyl-CoA. ATP + Acetate + CoA <=> AMP + Diphosphate + Acetyl-CoA (R00235, EC 6.2.1.1). Catalysed by acetyl-CoA synthetase: acs (K9V56_013145).
* (2R)-3-Sulfolactate => 3-Sulfopyruvate. (2R)-3-Sulfolactate + NAD+ <=> 3-Sulfopyruvate + NADH + H+ (R07136, EC 1.1.1.37). Catalysed by malate dehydrogenase: K9V56_010365.
* D-Fructose 6-phosphate => D-Fructose 1,6-bisphosphate. ATP + D-Fructose 6-phosphate <=> ADP + D-Fructose 1,6-bisphosphate (R00756, EC 2.7.1.11). Catalysed by ATP-dependent phosphofructokinase / diphosphate-dependent phosphofructokinase: K9V56_008495, K9V56_012650.
* L-Serine => 5,10-Methylenetetrahydromethanopterin. L-Serine + 5,6,7,8-Tetrahydromethanopterin <=> 5,10-Methylenetetrahydromethanopterin + Glycine + H2O (R09099, EC 2.1.2.1). Catalysed by glycine hydroxymethyltransferase: glyA.
* 2-Phospho-D-glycerate <=> 3-Phospho-D-glycerate (R01518, EC 5.4.2.11). Catalysed by 2,3-bisphosphoglycerate-dependent phosphoglycerate mutase: gpmA (K9V56_017065); 2,3-bisphosphoglycerate-dependent phosphoglycerate mutase: K9V56_020485.
* Formate => CO2. Formate + NAD+ <=> H+ + CO2 + NADH (R00519, EC 1.17.1.9). Catalysed by formate dehydrogenase major subunit: fdhF (K9V56_021660); formate dehydrogenase iron-sulfur subunit: K9V56_021655; formate dehydrogenase subunit delta: K9V56_021670; formate dehydrogenase subunit gamma: K9V56_021650.
* Pyruvate => Phosphoenolpyruvate. ATP + Pyruvate + H2O <=> AMP + Phosphoenolpyruvate + Orthophosphate (R00199, EC 2.7.9.2). Catalysed by pyruvate, water dikinase: ppsA (K9V56_015400).
* S-(Hydroxymethyl)glutathione => S-Formylglutathione. S-(Hydroxymethyl)glutathione + NAD+ <=> S-Formylglutathione + NADH + H+ (R06983, EC 1.1.1.284). Catalysed by S-(hydroxymethyl)glutathione dehydrogenase / alcohol dehydrogenase: K9V56_002945.
* S-Formylglutathione => Formate. S-Formylglutathione + H2O <=> Formate + Glutathione (R00527, EC 3.1.2.12). Catalysed by S-formylglutathione hydrolase: fghA (K9V56_002950).

Compounds on the reference map, across all species
CO2; Pyruvate; Acetyl-CoA; Acetate; Oxaloacetate; Glycine; Glyoxylate; Formate; L-Serine; Formaldehyde; Phosphoenolpyruvate; L-Tyrosine; D-Fructose 6-phosphate; Tetrahydrofolate; Glycerone phosphate; D-Glyceraldehyde 3-phosphate; Methanol; 5,10-Methylenetetrahydrofolate; (S)-Malate; Hydroxypyruvate; Glycerone; 3-Phospho-D-glycerate; D-Ribulose 5-phosphate; Methylamine; Acetyl phosphate; D-Xylulose 5-phosphate; CO; D-Glycerate; 2-Oxoadipate; D-Fructose 1,6-bisphosphate; Tyramine; Dimethylamine; Trimethylamine; Sulfoacetaldehyde; 2-Phospho-D-glycerate; Methanofuran; Coenzyme F420; Formylmethanofuran; O-Phospho-L-serine; S-Formylglutathione; N-Methyl-L-glutamate; Reduced coenzyme F420; Trimethylamine N-oxide; 5,6,7,8-Tetrahydromethanopterin; 5-Formyl-5,6,7,8-tetrahydromethanopterin; Methane; 3-Phosphonooxypyruvate; Coenzyme M; 2-(Methylthio)ethanesulfonate; 5,10-Methenyltetrahydromethanopterin; L-Malyl-CoA; 5,10-Methylenetetrahydromethanopterin; 5-Methyl-5,6,7,8-tetrahydromethanopterin; Coenzyme B; 5-Amino-6-(1-D-ribitylamino)uracil; Coenzyme M 7-mercaptoheptanoylthreonine-phosphate heterodisulfide; 3-Sulfopyruvate; D-arabino-Hex-3-ulose 6-phosphate; (2R)-O-Phospho-3-sulfolactate; (2R)-3-Sulfolactate; S-(Hydroxymethyl)glutathione; (R)-(Homo)2-citrate; 2-Oxopimelate; 2-Oxosuberate; 7-Oxoheptanoic acid; 7-Mercaptoheptanoic acid; 7-Mercaptoheptanoylthreonine; (-)-threo-Iso(homo)2-citrate; (R)-(Homo)3-citrate; (-)-threo-Iso(homo)3-citrate; 5-Methyl-H4SPT; Tetrahydrosarcinapterin; Coenzyme F420-3; Coenzyme F420-1; Coenzyme F420-0; 7,8-Didemethyl-8-hydroxy-5-deazariboflavin; (2S)-Lactyl-2-diphospho-5'-guanosine; (2S)-2-Phospholactate; cis-(Homo)2-aconitate; cis-(Homo)3-aconitate; gamma-Glutamyltyramine; (5-Formylfuran-3-yl)methyl phosphate; [5-(Aminomethyl)furan-3-yl]methyl phosphate; [5-(Aminomethyl)furan-3-yl]methyl diphosphate; (4-{4-[2-(gamma-L-Glutamylamino)ethyl]phenoxymethyl}furan-2-yl)methanamine; 5-Amino-5-(4-hydroxybenzyl)-6-(D-ribitylimino)-5,6-dihydrouracil; Dehydro coenzyme F420-0; Enolpyruvoyl-2-diphospho-5'-guanosine

Modules complete in this genome
* Serine biosynthesis, glycerate-3P => serine (M00020)

Related pathways
* Glycolysis / Gluconeogenesis; Pentose phosphate pathway; Glycine, serine and threonine metabolism; Lysine biosynthesis; Glyoxylate and dicarboxylate metabolism; Other carbon fixation pathways; Riboflavin metabolism; Folate biosynthesis; Nitrogen metabolism; Sulfur metabolism
